# Nicotinate and nicotinamide metabolism - Ehrlichia muris
KEGG pathway emr00760
Organism: Ehrlichia muris (Prokaryotes > Bacteria > Alphaproteobacteria > Ehrlichia)
Genes are placed on KEGG's reference pathway by orthology. The organism may not use every step.
Class: Metabolism > Metabolism of cofactors and vitamins

NAD biosynthesis, aspartate => quinolinate => NAD (module M00115, partly present):
1) L-Aspartate => Iminoaspartate. Reaction R00481 or R07410 or R07407. No gene is listed for this step.
2) Iminoaspartate => Quinolinate. Quinolinate + 2 H2O + Orthophosphate <=> Iminoaspartate + Glycerone phosphate (R04292, EC 2.5.1.72). Catalysed by quinolinate synthase: EMUR_00025.
3) Quinolinate => Nicotinate D-ribonucleotide. Nicotinate D-ribonucleotide + Diphosphate + CO2 <=> Quinolinate + 5-Phospho-alpha-D-ribose 1-diphosphate (R03348, EC 2.4.2.19). Catalysed by nicotinate-nucleotide pyrophosphorylase (carboxylating): EMUR_04820.
4) Nicotinate D-ribonucleotide <=> Deamino-NAD+. ATP + Nicotinate D-ribonucleotide <=> Diphosphate + Deamino-NAD+ (R03005, EC 2.7.7.18). Catalysed by nicotinate-nucleotide adenylyltransferase: EMUR_01405.
5) Deamino-NAD+ => NAD+. ATP + Deamino-NAD+ + Ammonia <=> AMP + Diphosphate + NAD+ (R00189, EC 6.3.1.5). Catalysed by NAD+ synthase: EMUR_01340.

Further reactions:
- Nicotinate D-ribonucleotide => Nicotinate D-ribonucleoside. Nicotinate D-ribonucleotide + H2O <=> Nicotinate D-ribonucleoside + Orthophosphate (R03346, EC 3.1.3.5). Catalysed by 5'/3'-nucleotidase: EMUR_01475.
- Nicotinamide D-ribonucleotide <=> NAD+. ATP + Nicotinamide D-ribonucleotide <=> Diphosphate + NAD+ (R00137, EC 2.7.7.18). Catalysed by nicotinate-nucleotide adenylyltransferase: EMUR_01405.
- NAD+ => NADP+. ATP + NAD+ <=> ADP + NADP+ (R00104, EC 2.7.1.23). Catalysed by NAD+ kinase: EMUR_03965.
- Nicotinamide D-ribonucleotide => Nicotinate D-ribonucleotide. Nicotinamide D-ribonucleotide + H2O <=> Nicotinate D-ribonucleotide + Ammonia (R02322, EC 3.5.1.42). Catalysed by nicotinamide-nucleotide amidase: EMUR_04720.
- Nicotinamide D-ribonucleotide => Nicotinamide-beta-riboside. Nicotinamide D-ribonucleotide + H2O <=> Nicotinamide-beta-riboside + Orthophosphate (R02323, EC 3.1.3.5). Catalysed by 5'/3'-nucleotidase: EMUR_01475.
